Organism: Corynebacterium argentoratense DSM 44202. Proteins placed by automatic annotation (unreviewed entries).

Sub-pathway: dUMP from dCTP
Step 1 of 1: dCTP deaminase (dUMP-forming) (EC 3.5.4.30). Genes: dcd (CARG_09060, U3GX49)
  dCTP + 2 H2O = dUMP + NH4(+) + diphosphate [RHEA:19205]

Pathway: dUMP biosynthesis (pyrimidine metabolism) in Corynebacterium argentoratense DSM 44202.
